CRISPR-Cas system in Stomatobaculum F0698

Genome GCF_030644385.1 (Clostridia); 6 of 46 orthologous groups present.

- Cas3, CRISPR-Cas type I system-associated endonuclease/helicase Cas3 (COG1203): QU660_RS06890 (WP_304945795.1, 935 aa)
- Cas1, CRISPR-Cas system-associated integrase Cas1 (COG1518): QU660_RS06860 (WP_304945789.1, 314 aa)
- Cas5, CRISPR/Cas system-associated protein Cas5, RAMP superfamily (COG1688): QU660_RS06870 (WP_304945791.1, 224 aa)
- Cas6e, CRISPR-Cas system endoribonuclease Cas6e, RAMP superfamily (COG5934): QU660_RS06875 (WP_304945792.1, 359 aa)
- Cas8e, CRISPR-Cas system type I-E effector complex large subunit Cas8e (COG5942): QU660_RS06885 (WP_304945794.1, 550 aa)
- Cse2gr11, CRISPR-Cas system type I-E effector complex small subunit Cse2 (COG5949): QU660_RS06880 (WP_304945793.1, 210 aa)
Not found in this genome: Csm5 (COG1332), Cmr4 (COG1336), Csm3 (COG1337), Cas2 (COG1343), Cas10 (COG1353), Cmr1 (COG1367), Csm2 (COG1421), Cas4 (COG1468), Csx1 (COG1517), Csm4 (COG1567), Cas6 (COG1583), Cmr6 (COG1604), Cmr3 (COG1769), Cas7 (COG1857), Cas3 (COG2254), Cmr5 (COG3337), Csa3 (COG3415), Cas9 (COG3513), Cas7 (COG3649), Csm6 (COG4006), Cas4 (COG4343), Cas6a (COG5551), Cas10d (COG5930), Cas12a (COG5931), Cas3f (COG5932), Cas5f (COG5933), Cas6f (COG5935), Cas7f (COG5936), Cas8a4 (COG5937), Cas8b1 (COG5938), Cas8b2 (COG5939), Cas8b3 (COG5940), Cas8c (COG5941), Cas8f (COG5943), Cas8g1 (COG5944), Csb1gr7 (COG5945), Csb5gr5 (COG5946), Csc1gr5 (COG5947), Csc2gr7 (COG5948), Csx10gr5 (COG5950)
